Lelliottia_amnigena_S43_bc43_testmultiplegenomes (TheMEMOLab/SalmonMicrobialGenomeAtlas_SMGA): Nucleotide interconversion
Organism: Lelliottia amnigena
89 reactions and 100 genes.

1. 2,3-Cyclic UMP 3-nucleotidohydrolase (23PDE2)
   2,3-cyclic UMP(1-) + H2O => 3-UMP(2-) + H+  (cytosol)
   Genes: Lelliottia_amnigena_S43_bc43__testmultiplegenomes.RAST.CDS.5197

2. 2,3-Cyclic CMP 3-nucleotidohydrolase (23PDE4)
   2,3-Cyclic CMP + H2O => 3-cmp + H+  (cytosol)
   Genes: Lelliottia_amnigena_S43_bc43__testmultiplegenomes.RAST.CDS.5197

3. 2,3-Cyclic AMP 3-nucleotidohydrolase (23PDE7)
   2,3-Cyclic AMP + H2O => 3-AMP(2-) + H+  (cytosol)
   Genes: Lelliottia_amnigena_S43_bc43__testmultiplegenomes.RAST.CDS.5197

4. 2,3-Cyclic GMP 3-nucleotidohydrolase (23PDE9)
   2,3-Cyclic GMP + H2O => 3-GMP + H+  (cytosol)
   Genes: Lelliottia_amnigena_S43_bc43__testmultiplegenomes.RAST.CDS.5197

5. Adenylate Kinase (ADK1), EC 2.7.4.3
   AMP + ATP <=> 2 ADP  (cytosol)
   Genes: Lelliottia_amnigena_S43_bc43__testmultiplegenomes.RAST.CDS.6243

6. Adenylate Cyclase (ADNCYC), EC 4.6.1.1
   ATP => 3,5-cyclic AMP(1-) + Diphosphate  (cytosol)
   Genes: Lelliottia_amnigena_S43_bc43__testmultiplegenomes.RAST.CDS.4847 or Lelliottia_amnigena_S43_bc43__testmultiplegenomes.RAST.CDS.4846 or Lelliottia_amnigena_S43_bc43__testmultiplegenomes.RAST.CDS.4845 or Lelliottia_amnigena_S43_bc43__testmultiplegenomes.RAST.CDS.4848

7. 3, 5-Cyclic-Nucleotide Phosphodiesterase (PDE1), EC 3.1.4.17, 3.1.4.53
   3,5-cyclic AMP(1-) + H2O => AMP + H+  (cytosol)
   Genes: Lelliottia_amnigena_S43_bc43__testmultiplegenomes.RAST.CDS.3795 or Lelliottia_amnigena_S43_bc43__testmultiplegenomes.RAST.CDS.3794

8. ADPribose Diphosphatase (ADPRDP), EC 3.6.1.13
   ADPribose + H2O => AMP + 2 H+ + alpha-D-Ribose 5-phosphate  (cytosol)
   Genes: Lelliottia_amnigena_S43_bc43__testmultiplegenomes.RAST.CDS.3798 or Lelliottia_amnigena_S43_bc43__testmultiplegenomes.RAST.CDS.3799

9. AMP nucleosidase (AMPN), EC 3.2.2.4
   AMP + H2O => Adenine + alpha-D-Ribose 5-phosphate  (cytosol)
   Genes: Lelliottia_amnigena_S43_bc43__testmultiplegenomes.RAST.CDS.967 or Lelliottia_amnigena_S43_bc43__testmultiplegenomes.RAST.CDS.968 or Lelliottia_amnigena_S43_bc43__testmultiplegenomes.RAST.CDS.970 or Lelliottia_amnigena_S43_bc43__testmultiplegenomes.RAST.CDS.969

10. Purine-Nucleoside Phosphorylase (Adenosine) (PUNP1), EC 2.4.2.1
   Adenosine + phosphate <=> Adenine + alpha-D-Ribose 1-phosphate  (cytosol)
   Genes: Lelliottia_amnigena_S43_bc43__testmultiplegenomes.RAST.CDS.5505

11. Purine-Nucleoside Phosphorylase (Xanthosine) (PUNP7), EC 2.4.2.-, 2.4.2.1
   phosphate + xanthosine <=> alpha-D-Ribose 1-phosphate + Xanthine  (cytosol)
   Genes: Lelliottia_amnigena_S43_bc43__testmultiplegenomes.RAST.CDS.5505

12. Ap4A hydrolase (AP4AH), EC 3.6.1.41
   P(1),P(4)-bis(5-adenosyl) tetraphosphate(4-) + H2O => 2 ADP + 2 H+  (cytosol)
   Genes: Lelliottia_amnigena_S43_bc43__testmultiplegenomes.RAST.CDS.5590

13. 3, 5-Bisphosphate Nucleotidase (BPNT), EC 3.1.3.7, 3.1.3.97
   H2O + adenosine 3,5-bismonophosphate(4-) => AMP + phosphate  (cytosol)
   Genes: Lelliottia_amnigena_S43_bc43__testmultiplegenomes.RAST.CDS.5199 or Lelliottia_amnigena_S43_bc43__testmultiplegenomes.RAST.CDS.5201 or Lelliottia_amnigena_S43_bc43__testmultiplegenomes.RAST.CDS.5200 or Lelliottia_amnigena_S43_bc43__testmultiplegenomes.RAST.CDS.5198

14. CMP nucleosidase (CMPN), EC 3.2.2.10
   CMP + H2O => cytosine + alpha-D-Ribose 5-phosphate  (cytosol)
   Genes: Lelliottia_amnigena_S43_bc43__testmultiplegenomes.RAST.CDS.3263 or Lelliottia_amnigena_S43_bc43__testmultiplegenomes.RAST.CDS.3266 or Lelliottia_amnigena_S43_bc43__testmultiplegenomes.RAST.CDS.3264 or Lelliottia_amnigena_S43_bc43__testmultiplegenomes.RAST.CDS.3265

15. Cytidine hydrolase (CYTDH), EC 3.2.2.3, 3.2.2.8
   Cytidine + H2O => cytosine + D-ribose  (cytosol)
   Genes: Lelliottia_amnigena_S43_bc43__testmultiplegenomes.RAST.CDS.6523

16. ATPcytidine 5-Phosphotransferase (CYTDK1), EC 2.7.1.213, 2.7.1.48
   ATP + Cytidine => ADP + CMP + H+  (cytosol)
   Genes: Lelliottia_amnigena_S43_bc43__testmultiplegenomes.RAST.CDS.1094 or Lelliottia_amnigena_S43_bc43__testmultiplegenomes.RAST.CDS.1095

17. cytidine kinase (GTP) (CYTDK2), EC 2.7.1.213, 2.7.1.48
   Cytidine + GTP => CMP + GDP + H+  (cytosol)
   Genes: Lelliottia_amnigena_S43_bc43__testmultiplegenomes.RAST.CDS.1095 or Lelliottia_amnigena_S43_bc43__testmultiplegenomes.RAST.CDS.1094

18. Cytidylate Kinase (CMP) (CYTK1), EC 2.7.4.14, 2.7.4.25
   ATP + CMP <=> ADP + CDP  (cytosol)
   Genes: Lelliottia_amnigena_S43_bc43__testmultiplegenomes.RAST.CDS.6977

19. CDP diphosphohydrolase, irreversible (CDPDPHi)
   CDP + H2O => CMP + H+ + phosphate  (cytosol)
   Genes: Lelliottia_amnigena_S43_bc43__testmultiplegenomes.RAST.CDS.449 or Lelliottia_amnigena_S43_bc43__testmultiplegenomes.RAST.CDS.448

20. Nucleoside-Diphosphate Kinase (ATP:CDP) (NDPK3), EC 2.7.4.6
   ATP + CDP <=> ADP + CTP  (cytosol)
   Genes: Lelliottia_amnigena_S43_bc43__testmultiplegenomes.RAST.CDS.2766 or Lelliottia_amnigena_S43_bc43__testmultiplegenomes.RAST.CDS.2767

21. dCTP deaminase (DCTPD2), EC 3.5.4.13
   CTP + H2O + H+ => Ammonium + UTP  (cytosol)
   Genes: Lelliottia_amnigena_S43_bc43__testmultiplegenomes.RAST.CDS.1093

22. CTP Synthase (NH3) (CTPS1), EC 6.3.4.2
   ATP + Ammonium + UTP => ADP + CTP + 2 H+ + phosphate  (cytosol)
   Genes: Lelliottia_amnigena_S43_bc43__testmultiplegenomes.RAST.CDS.3232 or Lelliottia_amnigena_S43_bc43__testmultiplegenomes.RAST.CDS.3233

23. Nucleoside triphosphate pyrophosphorylase (ctp) (NTPP4), EC 3.6.1.65, 3.6.1.8, 3.6.1.9
   CTP + H2O => CMP + H+ + Diphosphate  (cytosol)
   Genes: Lelliottia_amnigena_S43_bc43__testmultiplegenomes.RAST.CDS.3234 or Lelliottia_amnigena_S43_bc43__testmultiplegenomes.RAST.CDS.3235

24. ribonucleoside-triphosphate reductase (CTP) (RNTR3), EC 1.17.4.2
   CTP + Reduced thioredoxin => dCTP + H2O + Oxidized thioredoxin  (cytosol)
   Genes: Lelliottia_amnigena_S43_bc43__testmultiplegenomes.RAST.CDS.5318 or Lelliottia_amnigena_S43_bc43__testmultiplegenomes.RAST.CDS.5316 or Lelliottia_amnigena_S43_bc43__testmultiplegenomes.RAST.CDS.5319 or Lelliottia_amnigena_S43_bc43__testmultiplegenomes.RAST.CDS.5317

25. dCTP deaminase (DCTPD), EC 3.5.4.13
   dCTP + H2O + H+ => dUTP + Ammonium  (cytosol)
   Genes: Lelliottia_amnigena_S43_bc43__testmultiplegenomes.RAST.CDS.1093

26. Nucleoside-Diphosphate Kinase (ATP:dUDP) (NDPK6), EC 2.7.4.6
   ATP + dUDP <=> ADP + dUTP  (cytosol)
   Genes: Lelliottia_amnigena_S43_bc43__testmultiplegenomes.RAST.CDS.2767 or Lelliottia_amnigena_S43_bc43__testmultiplegenomes.RAST.CDS.2766

27. Nucleoside-Diphosphate Kinase (ATP:dCDP) (NDPK7), EC 2.7.4.6
   ATP + dCDP <=> ADP + dCTP  (cytosol)
   Genes: Lelliottia_amnigena_S43_bc43__testmultiplegenomes.RAST.CDS.2766 or Lelliottia_amnigena_S43_bc43__testmultiplegenomes.RAST.CDS.2767

28. UTPcytidine 5-phosphotransferase (CYTDK4)
   Cytidine + UTP => CMP + H+ + UDP  (cytosol)
   Genes: Lelliottia_amnigena_S43_bc43__testmultiplegenomes.RAST.CDS.1095 or Lelliottia_amnigena_S43_bc43__testmultiplegenomes.RAST.CDS.1094

29. Nucleoside-Diphosphate Kinase (ATP:UDP) (NDPK2), EC 2.7.4.6
   ATP + UDP <=> ADP + UTP  (cytosol)
   Genes: Lelliottia_amnigena_S43_bc43__testmultiplegenomes.RAST.CDS.2767 or Lelliottia_amnigena_S43_bc43__testmultiplegenomes.RAST.CDS.2766

30. Nucleoside triphosphate pyrophosphorylase (utp) (NTPP8), EC 3.6.1.8, 3.6.1.9
   H2O + UTP => H+ + Diphosphate + UMP  (cytosol)
   Genes: Lelliottia_amnigena_S43_bc43__testmultiplegenomes.RAST.CDS.3235 or Lelliottia_amnigena_S43_bc43__testmultiplegenomes.RAST.CDS.3234

31. UMP Kinase (UMPK), EC 2.7.4.14, 2.7.4.22, 2.7.4.4
   ATP + UMP <=> ADP + UDP  (cytosol)
   Genes: Lelliottia_amnigena_S43_bc43__testmultiplegenomes.RAST.CDS.5856

32. ribonucleoside-triphosphate reductase (UTP) (RNTR4), EC 1.17.4.2
   Reduced thioredoxin + UTP => dUTP + H2O + Oxidized thioredoxin  (cytosol)
   Genes: Lelliottia_amnigena_S43_bc43__testmultiplegenomes.RAST.CDS.5317 or Lelliottia_amnigena_S43_bc43__testmultiplegenomes.RAST.CDS.5318 or Lelliottia_amnigena_S43_bc43__testmultiplegenomes.RAST.CDS.5319 or Lelliottia_amnigena_S43_bc43__testmultiplegenomes.RAST.CDS.5316

33. Ribonucleoside-Diphosphate Reductase (CDP) (RNDR3), EC 1.17.4.1
   CDP + Reduced thioredoxin => dCDP + H2O + Oxidized thioredoxin  (cytosol)
   Genes: (Lelliottia_amnigena_S43_bc43__testmultiplegenomes.RAST.CDS.3088 and (Lelliottia_amnigena_S43_bc43__testmultiplegenomes.RAST.CDS.3095 or Lelliottia_amnigena_S43_bc43__testmultiplegenomes.RAST.CDS.3093 or Lelliottia_amnigena_S43_bc43__testmultiplegenomes.RAST.CDS.3094) and (Lelliottia_amnigena_S43_bc43__testmultiplegenomes.RAST.CDS.3092 or Lelliottia_amnigena_S43_bc43__testmultiplegenomes.RAST.CDS.3089 or Lelliottia_amnigena_S43_bc43__testmultiplegenomes.RAST.CDS.3091 or Lelliottia_amnigena_S43_bc43__testmultiplegenomes.RAST.CDS.3090)) or (Lelliottia_amnigena_S43_bc43__testmultiplegenomes.RAST.CDS.1322 or Lelliottia_amnigena_S43_bc43__testmultiplegenomes.RAST.CDS.1321) or Lelliottia_amnigena_S43_bc43__testmultiplegenomes.RAST.CDS.1320

34. Cytidylate Kinase (dCMP) (CYTK2), EC 2.7.4.13, 2.7.4.14, 2.7.4.25
   ATP + dCMP <=> ADP + dCDP  (cytosol)
   Genes: Lelliottia_amnigena_S43_bc43__testmultiplegenomes.RAST.CDS.6977

35. ribonucleoside-diphosphate reductase (CDP) (glutaredoxin) (RNDR3b)
   CDP + glutaredoxin (reduced) => dCDP + glutaredoxin (oxidized) + H2O  (cytosol)
   Genes: Lelliottia_amnigena_S43_bc43__testmultiplegenomes.RAST.CDS.6863 or Lelliottia_amnigena_S43_bc43__testmultiplegenomes.RAST.CDS.7263

36. Deoxyuridine Kinase (ATP:Deoxyuridine) (DURIK1), EC 2.7.1.145, 2.7.1.21
   ATP + Deoxyuridine => ADP + dUMP + H+  (cytosol)
   Genes: Lelliottia_amnigena_S43_bc43__testmultiplegenomes.RAST.CDS.2244

37. Thymidylate Synthase (TMDS), EC 2.1.1.45
   dUMP + 5,10-Methylenetetrahydrofolate => 7,8-Dihydrofolate + dTMP  (cytosol)
   Genes: Lelliottia_amnigena_S43_bc43__testmultiplegenomes.RAST.CDS.3311 or Lelliottia_amnigena_S43_bc43__testmultiplegenomes.RAST.CDS.3310

38. DTMP Kinase (DTMPK), EC 2.7.4.12, 2.7.4.13, 2.7.4.9
   ATP + dTMP => ADP + dTDP  (cytosol)
   Genes: Lelliottia_amnigena_S43_bc43__testmultiplegenomes.RAST.CDS.7311 or Lelliottia_amnigena_S43_bc43__testmultiplegenomes.RAST.CDS.7312

39. Nucleoside-Diphosphate Kinase (ATP:dTDP) (NDPK4), EC 2.7.4.6
   ATP + dTDP <=> ADP + dTTP  (cytosol)
   Genes: Lelliottia_amnigena_S43_bc43__testmultiplegenomes.RAST.CDS.2767 or Lelliottia_amnigena_S43_bc43__testmultiplegenomes.RAST.CDS.2766

40. Nucleoside triphosphate pyrophosphorylase (dttp) (NTPP7), EC 3.6.1.19, 3.6.1.9
   dTTP + H2O => dTMP + H+ + Diphosphate  (cytosol)
   Genes: Lelliottia_amnigena_S43_bc43__testmultiplegenomes.RAST.CDS.3234 or Lelliottia_amnigena_S43_bc43__testmultiplegenomes.RAST.CDS.3235

41. ATP:dUMP Phosphotransferase (URIDK3)
   ATP + dUMP <=> ADP + dUDP  (cytosol)
   Genes: Lelliottia_amnigena_S43_bc43__testmultiplegenomes.RAST.CDS.7311 or Lelliottia_amnigena_S43_bc43__testmultiplegenomes.RAST.CDS.7312

42. Deoxyuridine Phosphorylase (DURIPP), EC 2.4.2.1, 2.4.2.2, 2.4.2.3
   Deoxyuridine + phosphate <=> 2-Deoxy-D-ribose 1-phosphate + uracil  (cytosol)
   Genes: Lelliottia_amnigena_S43_bc43__testmultiplegenomes.RAST.CDS.5505

43. Gp4G hydrolase (GP4GH)
   P1,P4-Bis(5-guanosyl) tetraphosphate + H2O => 2 GDP + 2 H+  (cytosol)
   Genes: Lelliottia_amnigena_S43_bc43__testmultiplegenomes.RAST.CDS.5590

44. guanosine-5-triphosphate,3-diphosphate diphosphatase (GTPDPDP), EC 3.6.1.11, 3.6.1.40
   Guanosine 3-diphosphate 5-triphosphate + H2O => H+ + phosphate + Guanosine 3,5-bis(diphosphate)  (cytosol)
   Genes: Lelliottia_amnigena_S43_bc43__testmultiplegenomes.RAST.CDS.4882

45. guanosine-3,5-bis(diphosphate) 3-diphosphatase (PPGPPDP), EC 3.1.7.2
   H2O + Guanosine 3,5-bis(diphosphate) => GDP + Diphosphate  (cytosol)
   Genes: Lelliottia_amnigena_S43_bc43__testmultiplegenomes.RAST.CDS.525 or Lelliottia_amnigena_S43_bc43__testmultiplegenomes.RAST.CDS.520 or Lelliottia_amnigena_S43_bc43__testmultiplegenomes.RAST.CDS.524 or Lelliottia_amnigena_S43_bc43__testmultiplegenomes.RAST.CDS.526 or Lelliottia_amnigena_S43_bc43__testmultiplegenomes.RAST.CDS.521 or Lelliottia_amnigena_S43_bc43__testmultiplegenomes.RAST.CDS.523 or Lelliottia_amnigena_S43_bc43__testmultiplegenomes.RAST.CDS.522

46. UDP diphosphohydrolase, irreversible (NDP7i)
   H2O + UDP => H+ + phosphate + UMP  (cytosol)
   Genes: Lelliottia_amnigena_S43_bc43__testmultiplegenomes.RAST.CDS.449 or Lelliottia_amnigena_S43_bc43__testmultiplegenomes.RAST.CDS.448

47. Nucleoside-Diphosphate Kinase (ATP:GDP) (NDPK1), EC 2.7.4.6
   ATP + GDP <=> ADP + GTP  (cytosol)
   Genes: Lelliottia_amnigena_S43_bc43__testmultiplegenomes.RAST.CDS.2766 or Lelliottia_amnigena_S43_bc43__testmultiplegenomes.RAST.CDS.2767

48. Nucleoside-Diphosphate Kinase (ATP:DIDP) (NDPK10), EC 2.7.4.6
   ATP + dIDP <=> ADP + dITP(4-)  (cytosol)
   Genes: Lelliottia_amnigena_S43_bc43__testmultiplegenomes.RAST.CDS.2767 or Lelliottia_amnigena_S43_bc43__testmultiplegenomes.RAST.CDS.2766

49. Nucleoside Triphosphate Pyrophosphorylase (dITP) (NTPP10), EC 3.6.1.-, 3.6.1.66
   dITP(4-) + H2O => 2-deoxyinosine 5-phosphate(2-) + H+ + Diphosphate  (cytosol)
   Genes: Lelliottia_amnigena_S43_bc43__testmultiplegenomes.RAST.CDS.3530

50. 5-Nucleotidase (dAMP) (NTD6), EC 3.1.3.5, 3.1.3.89
   dAMP(2-) + H2O => 2-deoxyadenosine + phosphate  (cytosol)
   Genes: (Lelliottia_amnigena_S43_bc43__testmultiplegenomes.RAST.CDS.6250 or Lelliottia_amnigena_S43_bc43__testmultiplegenomes.RAST.CDS.6928 or Lelliottia_amnigena_S43_bc43__testmultiplegenomes.RAST.CDS.6927) or (Lelliottia_amnigena_S43_bc43__testmultiplegenomes.RAST.CDS.4882 or Lelliottia_amnigena_S43_bc43__testmultiplegenomes.RAST.CDS.2740)

51. Deoxyadenosine Deaminase (DADA), EC 3.5.4.4
   2-deoxyadenosine + H2O + H+ => Deoxyinosine + Ammonium  (cytosol)
   Genes: Lelliottia_amnigena_S43_bc43__testmultiplegenomes.RAST.CDS.7761

52. 5-Nucleotidase (AMP) (NTD7), EC 3.1.3.5
   AMP + H2O => Adenosine + phosphate  (cytosol)
   Genes: (Lelliottia_amnigena_S43_bc43__testmultiplegenomes.RAST.CDS.6548 or Lelliottia_amnigena_S43_bc43__testmultiplegenomes.RAST.CDS.6547) or (Lelliottia_amnigena_S43_bc43__testmultiplegenomes.RAST.CDS.4434 or Lelliottia_amnigena_S43_bc43__testmultiplegenomes.RAST.CDS.4436 or Lelliottia_amnigena_S43_bc43__testmultiplegenomes.RAST.CDS.4435) or (Lelliottia_amnigena_S43_bc43__testmultiplegenomes.RAST.CDS.6928 or Lelliottia_amnigena_S43_bc43__testmultiplegenomes.RAST.CDS.6927 or Lelliottia_amnigena_S43_bc43__testmultiplegenomes.RAST.CDS.6250)

53. nucleoside-triphosphatase (XTP) (NTP12), EC 3.6.1
   H2O + XTP => H+ + phosphate + XDP  (cytosol)
   Genes: Lelliottia_amnigena_S43_bc43__testmultiplegenomes.RAST.CDS.5525

54. nucleoside-triphosphatase (GTP) (NTP3), EC 3.6.1.15, 3.6.1.5, 3.6.5.1
   GTP + H2O => GDP + H+ + phosphate  (cytosol)
   Genes: Lelliottia_amnigena_S43_bc43__testmultiplegenomes.RAST.CDS.76

55. Nucleoside Triphosphate Pyrophosphorylase (XTP) (NTPP11), EC 3.6.1.-, 3.6.1.66
   H2O + XTP => H+ + Diphosphate + Xanthosine 5-phosphate  (cytosol)
   Genes: Lelliottia_amnigena_S43_bc43__testmultiplegenomes.RAST.CDS.3530

56. GMP Synthase (GMPS2), EC 6.3.5.2
   ATP + L-glutamine + H2O + Xanthosine 5-phosphate => AMP + L-glutamate + GMP + 2 H+ + Diphosphate  (cytosol)
   Genes: Lelliottia_amnigena_S43_bc43__testmultiplegenomes.RAST.CDS.2751 or Lelliottia_amnigena_S43_bc43__testmultiplegenomes.RAST.CDS.2751

57. Guanylate Kinase (GMP:ATP) (GK1), EC 2.7.4.8
   ATP + GMP <=> ADP + GDP  (cytosol)
   Genes: Lelliottia_amnigena_S43_bc43__testmultiplegenomes.RAST.CDS.517 or Lelliottia_amnigena_S43_bc43__testmultiplegenomes.RAST.CDS.518

58. guanylate kinase (GMPdATP) (GK2), EC 2.7.4.8
   dATP + GMP <=> dADP + GDP  (cytosol)
   Genes: Lelliottia_amnigena_S43_bc43__testmultiplegenomes.RAST.CDS.518 or Lelliottia_amnigena_S43_bc43__testmultiplegenomes.RAST.CDS.517

59. Nucleoside-Diphosphate Kinase (ATP:dADP) (NDPK8), EC 2.7.4.6
   ATP + dADP <=> ADP + dATP  (cytosol)
   Genes: Lelliottia_amnigena_S43_bc43__testmultiplegenomes.RAST.CDS.2767 or Lelliottia_amnigena_S43_bc43__testmultiplegenomes.RAST.CDS.2766

60. ATP:AMP Phosphotransferase Ec:2.7.4.11 (r0345)
   ATP + dAMP(2-) <=> ADP + dADP  (cytosol)
   Genes: Lelliottia_amnigena_S43_bc43__testmultiplegenomes.RAST.CDS.6243

61. GMP Reductase (GMPR), EC 1.7.1.7
   GMP + 2 H+ + NADPH => IMP + NADP+ + Ammonium  (cytosol)
   Genes: Lelliottia_amnigena_S43_bc43__testmultiplegenomes.RAST.CDS.5715 or Lelliottia_amnigena_S43_bc43__testmultiplegenomes.RAST.CDS.5716

62. Adenylosuccinate Synthase (ADSS), EC 6.3.4.4
   L-aspartate + GTP + IMP => N6-(1,2-Dicarboxyethyl)-AMP + GDP + 2 H+ + phosphate  (cytosol)
   Genes: Lelliottia_amnigena_S43_bc43__testmultiplegenomes.RAST.CDS.57

63. IMP Dehydrogenase (IMPD), EC 1.1.1.205
   H2O + IMP + NAD+ => H+ + NADH + Xanthosine 5-phosphate  (cytosol)
   Genes: Lelliottia_amnigena_S43_bc43__testmultiplegenomes.RAST.CDS.2752

64. 5-Nucleotidase (XMP) (NTD10), EC 3.1.3.5
   H2O + Xanthosine 5-phosphate => phosphate + xanthosine  (cytosol)
   Genes: (Lelliottia_amnigena_S43_bc43__testmultiplegenomes.RAST.CDS.6250 or Lelliottia_amnigena_S43_bc43__testmultiplegenomes.RAST.CDS.6928 or Lelliottia_amnigena_S43_bc43__testmultiplegenomes.RAST.CDS.6927) or (Lelliottia_amnigena_S43_bc43__testmultiplegenomes.RAST.CDS.4882 or Lelliottia_amnigena_S43_bc43__testmultiplegenomes.RAST.CDS.2740)

65. 5-Nucleotidase (GMP) (NTD9), EC 3.1.3.5
   GMP + H2O => Guanosine + phosphate  (cytosol)
   Genes: (Lelliottia_amnigena_S43_bc43__testmultiplegenomes.RAST.CDS.6927 or Lelliottia_amnigena_S43_bc43__testmultiplegenomes.RAST.CDS.6928 or Lelliottia_amnigena_S43_bc43__testmultiplegenomes.RAST.CDS.6250) or (Lelliottia_amnigena_S43_bc43__testmultiplegenomes.RAST.CDS.4882 or Lelliottia_amnigena_S43_bc43__testmultiplegenomes.RAST.CDS.2740)

66. guanosine kinase (GSNK), EC 2.7.1.73
   ATP + Guanosine => ADP + GMP + H+  (cytosol)
   Genes: Lelliottia_amnigena_S43_bc43__testmultiplegenomes.RAST.CDS.6246 or Lelliottia_amnigena_S43_bc43__testmultiplegenomes.RAST.CDS.6245

67. Nucleoside triphosphate pyrophosphorylase (atp) (NTPP6), EC 3.6.1.8, 3.6.1.9
   ATP + H2O => AMP + H+ + Diphosphate  (cytosol)
   Genes: (Lelliottia_amnigena_S43_bc43__testmultiplegenomes.RAST.CDS.3234 or Lelliottia_amnigena_S43_bc43__testmultiplegenomes.RAST.CDS.3235) or Lelliottia_amnigena_S43_bc43__testmultiplegenomes.RAST.CDS.6970

68. Ribonucleoside-Diphosphate Reductase (ADP) (RNDR1), EC 1.17.4.1
   ADP + Reduced thioredoxin => dADP + H2O + Oxidized thioredoxin  (cytosol)
   Genes: (Lelliottia_amnigena_S43_bc43__testmultiplegenomes.RAST.CDS.3088 and (Lelliottia_amnigena_S43_bc43__testmultiplegenomes.RAST.CDS.3089 or Lelliottia_amnigena_S43_bc43__testmultiplegenomes.RAST.CDS.3091 or Lelliottia_amnigena_S43_bc43__testmultiplegenomes.RAST.CDS.3090 or Lelliottia_amnigena_S43_bc43__testmultiplegenomes.RAST.CDS.3092) and (Lelliottia_amnigena_S43_bc43__testmultiplegenomes.RAST.CDS.3094 or Lelliottia_amnigena_S43_bc43__testmultiplegenomes.RAST.CDS.3095 or Lelliottia_amnigena_S43_bc43__testmultiplegenomes.RAST.CDS.3093)) or (Lelliottia_amnigena_S43_bc43__testmultiplegenomes.RAST.CDS.1321 or Lelliottia_amnigena_S43_bc43__testmultiplegenomes.RAST.CDS.1322) or Lelliottia_amnigena_S43_bc43__testmultiplegenomes.RAST.CDS.1320

69. ribonucleoside-diphosphate reductase (ADP) (glutaredoxin) (RNDR1b)
   ADP + glutaredoxin (reduced) => dADP + glutaredoxin (oxidized) + H2O  (cytosol)
   Genes: Lelliottia_amnigena_S43_bc43__testmultiplegenomes.RAST.CDS.7263 or Lelliottia_amnigena_S43_bc43__testmultiplegenomes.RAST.CDS.6863

70. Ribonucleoside-Diphosphate Reductase (GDP) (RNDR2), EC 1.17.4.1
   GDP + Reduced thioredoxin => dGDP + H2O + Oxidized thioredoxin  (cytosol)
   Genes: ((Lelliottia_amnigena_S43_bc43__testmultiplegenomes.RAST.CDS.3090 or Lelliottia_amnigena_S43_bc43__testmultiplegenomes.RAST.CDS.3091 or Lelliottia_amnigena_S43_bc43__testmultiplegenomes.RAST.CDS.3089 or Lelliottia_amnigena_S43_bc43__testmultiplegenomes.RAST.CDS.3092) and (Lelliottia_amnigena_S43_bc43__testmultiplegenomes.RAST.CDS.3094 or Lelliottia_amnigena_S43_bc43__testmultiplegenomes.RAST.CDS.3093 or Lelliottia_amnigena_S43_bc43__testmultiplegenomes.RAST.CDS.3095) and Lelliottia_amnigena_S43_bc43__testmultiplegenomes.RAST.CDS.3088) or Lelliottia_amnigena_S43_bc43__testmultiplegenomes.RAST.CDS.4879 or (Lelliottia_amnigena_S43_bc43__testmultiplegenomes.RAST.CDS.1321 or Lelliottia_amnigena_S43_bc43__testmultiplegenomes.RAST.CDS.1322) or Lelliottia_amnigena_S43_bc43__testmultiplegenomes.RAST.CDS.1320

71. Deoxyguanylate Kinase (dGMP:ATP) (DGK1), EC 2.7.4.12, 2.7.4.13, 2.7.4.8
   ATP + dGMP <=> ADP + dGDP  (cytosol)
   Genes: Lelliottia_amnigena_S43_bc43__testmultiplegenomes.RAST.CDS.518 or Lelliottia_amnigena_S43_bc43__testmultiplegenomes.RAST.CDS.517

72. Nucleoside-Diphosphate Kinase (ATP:dGDP) (NDPK5), EC 2.7.4.6
   ATP + dGDP <=> ADP + dGTP  (cytosol)
   Genes: Lelliottia_amnigena_S43_bc43__testmultiplegenomes.RAST.CDS.2767 or Lelliottia_amnigena_S43_bc43__testmultiplegenomes.RAST.CDS.2766

73. Nucleoside triphosphate pyrophosphorylase (dgtp) (NTPP1), EC 3.6.1.-, 3.6.1.19, 3.6.1.9
   dGTP + H2O => dGMP + H+ + Diphosphate  (cytosol)
   Genes: Lelliottia_amnigena_S43_bc43__testmultiplegenomes.RAST.CDS.3234 or Lelliottia_amnigena_S43_bc43__testmultiplegenomes.RAST.CDS.3235

74. 5-Nucleotidase (dGMP) (NTD8), EC 3.1.3.5, 3.1.3.89
   dGMP + H2O => Deoxyguanosine + phosphate  (cytosol)
   Genes: (Lelliottia_amnigena_S43_bc43__testmultiplegenomes.RAST.CDS.4882 or Lelliottia_amnigena_S43_bc43__testmultiplegenomes.RAST.CDS.2740) or (Lelliottia_amnigena_S43_bc43__testmultiplegenomes.RAST.CDS.6927 or Lelliottia_amnigena_S43_bc43__testmultiplegenomes.RAST.CDS.6928 or Lelliottia_amnigena_S43_bc43__testmultiplegenomes.RAST.CDS.6250)

75. Nucleoside triphosphate tripolyhydrolase (NTPTP1), EC 3.1.5.1
   dGTP + H2O => Deoxyguanosine + triphosphate(5-)  (cytosol)
   Genes: Lelliottia_amnigena_S43_bc43__testmultiplegenomes.RAST.CDS.5841 or Lelliottia_amnigena_S43_bc43__testmultiplegenomes.RAST.CDS.5842 or Lelliottia_amnigena_S43_bc43__testmultiplegenomes.RAST.CDS.5840

76. adenylate kinase (Inorganic triphosphate) (ADK2), EC 2.7.4.3
   AMP + triphosphate(5-) <=> ADP + Diphosphate  (cytosol)
   Genes: Lelliottia_amnigena_S43_bc43__testmultiplegenomes.RAST.CDS.6243

77. ribonucleoside-diphosphate reductase (GDP) (glutaredoxin) (RNDR2b)
   GDP + glutaredoxin (reduced) => dGDP + glutaredoxin (oxidized) + H2O  (cytosol)
   Genes: Lelliottia_amnigena_S43_bc43__testmultiplegenomes.RAST.CDS.435

78. Ribonucleoside-Diphosphate Reductase (UDP) (RNDR4), EC 1.17.4.1
   Reduced thioredoxin + UDP => dUDP + H2O + Oxidized thioredoxin  (cytosol)
   Genes: ((Lelliottia_amnigena_S43_bc43__testmultiplegenomes.RAST.CDS.3095 or Lelliottia_amnigena_S43_bc43__testmultiplegenomes.RAST.CDS.3093 or Lelliottia_amnigena_S43_bc43__testmultiplegenomes.RAST.CDS.3094) and (Lelliottia_amnigena_S43_bc43__testmultiplegenomes.RAST.CDS.3092 or Lelliottia_amnigena_S43_bc43__testmultiplegenomes.RAST.CDS.3090 or Lelliottia_amnigena_S43_bc43__testmultiplegenomes.RAST.CDS.3089 or Lelliottia_amnigena_S43_bc43__testmultiplegenomes.RAST.CDS.3091) and Lelliottia_amnigena_S43_bc43__testmultiplegenomes.RAST.CDS.3088) or (Lelliottia_amnigena_S43_bc43__testmultiplegenomes.RAST.CDS.1322 or Lelliottia_amnigena_S43_bc43__testmultiplegenomes.RAST.CDS.1321) or Lelliottia_amnigena_S43_bc43__testmultiplegenomes.RAST.CDS.1320

79. ribonucleoside-diphosphate reductase (UDP) (glutaredoxin) (RNDR4b)
   glutaredoxin (reduced) + UDP => dUDP + glutaredoxin (oxidized) + H2O  (cytosol)
   Genes: Lelliottia_amnigena_S43_bc43__testmultiplegenomes.RAST.CDS.7263 or Lelliottia_amnigena_S43_bc43__testmultiplegenomes.RAST.CDS.435 or Lelliottia_amnigena_S43_bc43__testmultiplegenomes.RAST.CDS.6863

80. ribonucleoside-triphosphate reductase (ATP) (RNTR1), EC 1.17.4.2
   ATP + Reduced thioredoxin => dATP + H2O + Oxidized thioredoxin  (cytosol)
   Genes: Lelliottia_amnigena_S43_bc43__testmultiplegenomes.RAST.CDS.5316 or Lelliottia_amnigena_S43_bc43__testmultiplegenomes.RAST.CDS.5319 or Lelliottia_amnigena_S43_bc43__testmultiplegenomes.RAST.CDS.5318 or Lelliottia_amnigena_S43_bc43__testmultiplegenomes.RAST.CDS.5317

81. ribonucleoside-triphosphate reductase (GTP) (RNTR2), EC 1.17.4.2
   GTP + Reduced thioredoxin => dGTP + H2O + Oxidized thioredoxin  (cytosol)
   Genes: Lelliottia_amnigena_S43_bc43__testmultiplegenomes.RAST.CDS.5318 or Lelliottia_amnigena_S43_bc43__testmultiplegenomes.RAST.CDS.5319 or Lelliottia_amnigena_S43_bc43__testmultiplegenomes.RAST.CDS.5316 or Lelliottia_amnigena_S43_bc43__testmultiplegenomes.RAST.CDS.5317

82. Sulfate Adenylyltransferase (SADT), EC 2.7.7.4
   ATP + H+ + sulfate => 5-adenylyl sulfate(2-) + Diphosphate  (cytosol)
   Genes: (Lelliottia_amnigena_S43_bc43__testmultiplegenomes.RAST.CDS.3212 or Lelliottia_amnigena_S43_bc43__testmultiplegenomes.RAST.CDS.3211) or Lelliottia_amnigena_S43_bc43__testmultiplegenomes.RAST.CDS.3210

83. Adenylyl-Sulfate Kinase (ADSK), EC 2.7.1.25
   5-adenylyl sulfate(2-) + ATP => ADP + H+ + Phosphoadenosine phosphosulfate  (cytosol)
   Genes: Lelliottia_amnigena_S43_bc43__testmultiplegenomes.RAST.CDS.3209

84. Thymidine Kinase (ATP:Thymidine) (TMDK1), EC 2.7.1.145, 2.7.1.21
   ATP + Thymidine => ADP + dTMP + H+  (cytosol)
   Genes: Lelliottia_amnigena_S43_bc43__testmultiplegenomes.RAST.CDS.2244

85. Uridine hydrolase (URIH), EC 3.2.2.3
   H2O + Uridine => D-ribose + uracil  (cytosol)
   Genes: Lelliottia_amnigena_S43_bc43__testmultiplegenomes.RAST.CDS.6523

86. ITPcytidine 5-phosphotransferase (CYTDK3)
   Cytidine + ITP(3-) => CMP + H+ + IDP(3-)  (cytosol)
   Genes: Lelliottia_amnigena_S43_bc43__testmultiplegenomes.RAST.CDS.1094 or Lelliottia_amnigena_S43_bc43__testmultiplegenomes.RAST.CDS.1095

87. Nucleoside-Diphosphate Kinase (ATP:IDP) (NDPK9), EC 2.7.4.6
   ATP + IDP(3-) <=> ADP + ITP(3-)  (cytosol)
   Genes: Lelliottia_amnigena_S43_bc43__testmultiplegenomes.RAST.CDS.2767 or Lelliottia_amnigena_S43_bc43__testmultiplegenomes.RAST.CDS.2766

88. nucleoside-triphosphatase (ITP) (NTP10), EC 3.6.1, 3.6.1.5
   H2O + ITP(3-) => H+ + IDP(3-) + phosphate  (cytosol)
   Genes: Lelliottia_amnigena_S43_bc43__testmultiplegenomes.RAST.CDS.5525

89. Nucleoside Triphosphate Pyrophosphorylase (ITP) (NTPP9), EC 3.6.1.-, 3.6.1.8, 3.6.1.9
   H2O + ITP(3-) => H+ + IMP + Diphosphate  (cytosol)
   Genes: Lelliottia_amnigena_S43_bc43__testmultiplegenomes.RAST.CDS.3530

Genes: Lelliottia_amnigena_S43_bc43__testmultiplegenomes.RAST.CDS.5197, Lelliottia_amnigena_S43_bc43__testmultiplegenomes.RAST.CDS.6243, Lelliottia_amnigena_S43_bc43__testmultiplegenomes.RAST.CDS.4847, Lelliottia_amnigena_S43_bc43__testmultiplegenomes.RAST.CDS.4846, Lelliottia_amnigena_S43_bc43__testmultiplegenomes.RAST.CDS.4845, Lelliottia_amnigena_S43_bc43__testmultiplegenomes.RAST.CDS.4848, Lelliottia_amnigena_S43_bc43__testmultiplegenomes.RAST.CDS.3798, Lelliottia_amnigena_S43_bc43__testmultiplegenomes.RAST.CDS.3799, Lelliottia_amnigena_S43_bc43__testmultiplegenomes.RAST.CDS.3209, Lelliottia_amnigena_S43_bc43__testmultiplegenomes.RAST.CDS.57, Lelliottia_amnigena_S43_bc43__testmultiplegenomes.RAST.CDS.967, Lelliottia_amnigena_S43_bc43__testmultiplegenomes.RAST.CDS.968, Lelliottia_amnigena_S43_bc43__testmultiplegenomes.RAST.CDS.970, Lelliottia_amnigena_S43_bc43__testmultiplegenomes.RAST.CDS.969, Lelliottia_amnigena_S43_bc43__testmultiplegenomes.RAST.CDS.5590, Lelliottia_amnigena_S43_bc43__testmultiplegenomes.RAST.CDS.5199, Lelliottia_amnigena_S43_bc43__testmultiplegenomes.RAST.CDS.5201, Lelliottia_amnigena_S43_bc43__testmultiplegenomes.RAST.CDS.5200, Lelliottia_amnigena_S43_bc43__testmultiplegenomes.RAST.CDS.5198, Lelliottia_amnigena_S43_bc43__testmultiplegenomes.RAST.CDS.449, Lelliottia_amnigena_S43_bc43__testmultiplegenomes.RAST.CDS.448, Lelliottia_amnigena_S43_bc43__testmultiplegenomes.RAST.CDS.3263, Lelliottia_amnigena_S43_bc43__testmultiplegenomes.RAST.CDS.3266, Lelliottia_amnigena_S43_bc43__testmultiplegenomes.RAST.CDS.3264, Lelliottia_amnigena_S43_bc43__testmultiplegenomes.RAST.CDS.3265, Lelliottia_amnigena_S43_bc43__testmultiplegenomes.RAST.CDS.3232, Lelliottia_amnigena_S43_bc43__testmultiplegenomes.RAST.CDS.3233, Lelliottia_amnigena_S43_bc43__testmultiplegenomes.RAST.CDS.6523, Lelliottia_amnigena_S43_bc43__testmultiplegenomes.RAST.CDS.1094, Lelliottia_amnigena_S43_bc43__testmultiplegenomes.RAST.CDS.1095, Lelliottia_amnigena_S43_bc43__testmultiplegenomes.RAST.CDS.6977, Lelliottia_amnigena_S43_bc43__testmultiplegenomes.RAST.CDS.7761, Lelliottia_amnigena_S43_bc43__testmultiplegenomes.RAST.CDS.1093, Lelliottia_amnigena_S43_bc43__testmultiplegenomes.RAST.CDS.518, Lelliottia_amnigena_S43_bc43__testmultiplegenomes.RAST.CDS.517, Lelliottia_amnigena_S43_bc43__testmultiplegenomes.RAST.CDS.7311, Lelliottia_amnigena_S43_bc43__testmultiplegenomes.RAST.CDS.7312, Lelliottia_amnigena_S43_bc43__testmultiplegenomes.RAST.CDS.2244, Lelliottia_amnigena_S43_bc43__testmultiplegenomes.RAST.CDS.5505, Lelliottia_amnigena_S43_bc43__testmultiplegenomes.RAST.CDS.5715, Lelliottia_amnigena_S43_bc43__testmultiplegenomes.RAST.CDS.5716, Lelliottia_amnigena_S43_bc43__testmultiplegenomes.RAST.CDS.2751, Lelliottia_amnigena_S43_bc43__testmultiplegenomes.RAST.CDS.6246, Lelliottia_amnigena_S43_bc43__testmultiplegenomes.RAST.CDS.6245, Lelliottia_amnigena_S43_bc43__testmultiplegenomes.RAST.CDS.4882, Lelliottia_amnigena_S43_bc43__testmultiplegenomes.RAST.CDS.2752, Lelliottia_amnigena_S43_bc43__testmultiplegenomes.RAST.CDS.2766, Lelliottia_amnigena_S43_bc43__testmultiplegenomes.RAST.CDS.2767, Lelliottia_amnigena_S43_bc43__testmultiplegenomes.RAST.CDS.6250, Lelliottia_amnigena_S43_bc43__testmultiplegenomes.RAST.CDS.6928, Lelliottia_amnigena_S43_bc43__testmultiplegenomes.RAST.CDS.6927, Lelliottia_amnigena_S43_bc43__testmultiplegenomes.RAST.CDS.2740, Lelliottia_amnigena_S43_bc43__testmultiplegenomes.RAST.CDS.6548, Lelliottia_amnigena_S43_bc43__testmultiplegenomes.RAST.CDS.6547, Lelliottia_amnigena_S43_bc43__testmultiplegenomes.RAST.CDS.4434, Lelliottia_amnigena_S43_bc43__testmultiplegenomes.RAST.CDS.4436, Lelliottia_amnigena_S43_bc43__testmultiplegenomes.RAST.CDS.4435, Lelliottia_amnigena_S43_bc43__testmultiplegenomes.RAST.CDS.5525, Lelliottia_amnigena_S43_bc43__testmultiplegenomes.RAST.CDS.76, Lelliottia_amnigena_S43_bc43__testmultiplegenomes.RAST.CDS.3234, Lelliottia_amnigena_S43_bc43__testmultiplegenomes.RAST.CDS.3235, Lelliottia_amnigena_S43_bc43__testmultiplegenomes.RAST.CDS.3530, Lelliottia_amnigena_S43_bc43__testmultiplegenomes.RAST.CDS.6970, Lelliottia_amnigena_S43_bc43__testmultiplegenomes.RAST.CDS.5841, Lelliottia_amnigena_S43_bc43__testmultiplegenomes.RAST.CDS.5842, Lelliottia_amnigena_S43_bc43__testmultiplegenomes.RAST.CDS.5840, Lelliottia_amnigena_S43_bc43__testmultiplegenomes.RAST.CDS.3795, Lelliottia_amnigena_S43_bc43__testmultiplegenomes.RAST.CDS.3794, Lelliottia_amnigena_S43_bc43__testmultiplegenomes.RAST.CDS.525, Lelliottia_amnigena_S43_bc43__testmultiplegenomes.RAST.CDS.520, Lelliottia_amnigena_S43_bc43__testmultiplegenomes.RAST.CDS.524, Lelliottia_amnigena_S43_bc43__testmultiplegenomes.RAST.CDS.526, Lelliottia_amnigena_S43_bc43__testmultiplegenomes.RAST.CDS.521, Lelliottia_amnigena_S43_bc43__testmultiplegenomes.RAST.CDS.523, Lelliottia_amnigena_S43_bc43__testmultiplegenomes.RAST.CDS.522, Lelliottia_amnigena_S43_bc43__testmultiplegenomes.RAST.CDS.3088, Lelliottia_amnigena_S43_bc43__testmultiplegenomes.RAST.CDS.3089, Lelliottia_amnigena_S43_bc43__testmultiplegenomes.RAST.CDS.3091, Lelliottia_amnigena_S43_bc43__testmultiplegenomes.RAST.CDS.3090, Lelliottia_amnigena_S43_bc43__testmultiplegenomes.RAST.CDS.3092, Lelliottia_amnigena_S43_bc43__testmultiplegenomes.RAST.CDS.3094, Lelliottia_amnigena_S43_bc43__testmultiplegenomes.RAST.CDS.3095, Lelliottia_amnigena_S43_bc43__testmultiplegenomes.RAST.CDS.3093, Lelliottia_amnigena_S43_bc43__testmultiplegenomes.RAST.CDS.1321, Lelliottia_amnigena_S43_bc43__testmultiplegenomes.RAST.CDS.1322, Lelliottia_amnigena_S43_bc43__testmultiplegenomes.RAST.CDS.1320, Lelliottia_amnigena_S43_bc43__testmultiplegenomes.RAST.CDS.7263, Lelliottia_amnigena_S43_bc43__testmultiplegenomes.RAST.CDS.6863, Lelliottia_amnigena_S43_bc43__testmultiplegenomes.RAST.CDS.4879, Lelliottia_amnigena_S43_bc43__testmultiplegenomes.RAST.CDS.435, Lelliottia_amnigena_S43_bc43__testmultiplegenomes.RAST.CDS.5316, Lelliottia_amnigena_S43_bc43__testmultiplegenomes.RAST.CDS.5319, Lelliottia_amnigena_S43_bc43__testmultiplegenomes.RAST.CDS.5318, Lelliottia_amnigena_S43_bc43__testmultiplegenomes.RAST.CDS.5317, Lelliottia_amnigena_S43_bc43__testmultiplegenomes.RAST.CDS.3212, Lelliottia_amnigena_S43_bc43__testmultiplegenomes.RAST.CDS.3211, Lelliottia_amnigena_S43_bc43__testmultiplegenomes.RAST.CDS.3210, Lelliottia_amnigena_S43_bc43__testmultiplegenomes.RAST.CDS.3311, Lelliottia_amnigena_S43_bc43__testmultiplegenomes.RAST.CDS.3310, Lelliottia_amnigena_S43_bc43__testmultiplegenomes.RAST.CDS.5856